Cell division > cell cycle organisation > cell cycle control > CYCLIN-dependent protein kinase complex > catalytic component CDKD
Manihot esculenta, MapMan bin assignment (MapMan store resource 540)

Identifier: 13.2.1.2.4
Parent bin: Cell division > cell cycle organisation > cell cycle control > CYCLIN-dependent protein kinase complex

Genes assigned to this bin (1):
- LOC110617698 (cyclin-dependent kinase D-3)
